Cell wall organisation > hemicellulose > xyloglucan > biosynthesis > galacturonosyltransferase (XUT1)
Brassica oleracea, MapMan bin assignment (PLAZA 5.0)

Identifier: 21.2.1.1.5
Parent bin: Cell wall organisation > hemicellulose > xyloglucan > biosynthesis

Genes assigned to this bin (2):
- BolC6t37160H
- BolC9t54775H
